Organism: Miscanthus sinensis
Source: MapMan bin assignment (PLAZA 5.0)

Component (6):
Misin07G262500, Misin03G220200, Misin01G082300, Misin02G072200, Misin13G164800, Misin04G241800

Component (15):
Misin01G337600, Misin01G366900, Misin02G329900, Misin02G356600, Misin03G207300, Misin03G344500, Misin04G206400, Misin04G368200, Misin07G500200, Misin08G297200, Misin13G109200, Misin13G130500, Misin18G091100, Misin19G087100, MisinT415600

MapMan bin: Vesicle trafficking > ER export trafficking > protein cargo receptor activities > P24 GPI-anchor protein cargo receptor complex
Identifier: 22.1.2.1
Parent bin: Vesicle trafficking > ER export trafficking > protein cargo receptor activities
Child terms with annotated genes: Vesicle trafficking > ER export trafficking > protein cargo receptor activities > P24 GPI-anchor protein cargo receptor complex > component p24-beta (6); Vesicle trafficking > ER export trafficking > protein cargo receptor activities > P24 GPI-anchor protein cargo receptor complex > component p24-delta (15)
